1-deoxy-D-xylulose 5-phosphate biosynthesis in Lupinus angustifolius

Class: Metabolic intermediate biosynthesis. Proteins placed by automatic annotation (unreviewed entries).

Sub-pathway: 1-deoxy-D-xylulose 5-phosphate from D-glyceraldehyde 3-phosphate and pyruvate
Step 1 of 1: 1-deoxy-D-xylulose-5-phosphate synthase (EC 2.2.1.7). Genes: TanjilG_20258 (A0A1J7H0D2), TanjilG_13993 (A0A1J7I8Z8), TanjilG_20689 (A0A4P1QRH7), TanjilG_25539 (A0A4P1QT50), TanjilG_16003 (A0A4P1RGP5), TanjilG_04239 (A0A4P1RPJ0), TanjilG_13209 (A0A4P1RUY5)
  D-glyceraldehyde 3-phosphate + pyruvate + H(+) = 1-deoxy-D-xylulose 5-phosphate + CO2 [RHEA:12605]

Not placed at a step:
Other members. Genes: TanjilG_20690 (A0A4P1QRR5)
